Organism: Marchantia polymorpha
Source: MapMan bin assignment (PLAZA 5.0)

Genes assigned to this bin (1):
- Mapoly0076s0066

MapMan bin: Cell cycle organisation > cell cycle control > regulation > regulatory helicase (RTEL)
Identifier: 13.1.2.6
Parent bin: Cell cycle organisation > cell cycle control > regulation
